Pentose phosphate pathway in Actinokineospora terrae

Class: Carbohydrate degradation. Proteins placed by automatic annotation (unreviewed entries).

Sub-pathway: D-glyceraldehyde 3-phosphate and beta-D-fructose 6-phosphate from D-ribose 5-phosphate and D-xylulose 5-phosphate (non-oxidative stage)
Step 2 of 3: transaldolase (EC 2.2.1.2). Genes: tal (SAMN04487818_102114, A0A1H9MED3), tal (SAMN04487818_108137, A0A1H9V8Q0)
  D-sedoheptulose 7-phosphate + D-glyceraldehyde 3-phosphate = D-erythrose 4-phosphate + beta-D-fructose 6-phosphate [RHEA:17053]

Sub-pathway: D-ribulose 5-phosphate from D-glucose 6-phosphate (oxidative stage)
Step 1 of 3: glucose-6-phosphate dehydrogenase (NADP(+)) (EC 1.1.1.49); glucose-6-phosphate dehydrogenase [NAD(P)(+)] (EC 1.1.1.363). Genes: zwf (SAMN04487818_108139, A0A1H9V8D2)
  D-glucose 6-phosphate + NADP(+) = 6-phospho-D-glucono-1,5-lactone + NADPH + H(+) [RHEA:15841]
Step 2 of 3: 6-phosphogluconolactonase (EC 3.1.1.31). Genes: pgl (SAMN04487818_108141, A0A1H9V831)
  6-phospho-D-glucono-1,5-lactone + H2O = 6-phospho-D-gluconate + H(+) [RHEA:12556]
